Glyoxylate cycle in Pandoraea anhela

Class: Carbohydrate metabolism. Proteins placed by automatic annotation (unreviewed entries).

Sub-pathway: (S)-malate from isocitrate
Step 2 of 2: malate synthase (EC 2.3.3.9). Genes: glcB (PAN31108_01021, A0A5E4SUN9), PAN31108_02858 (A0A5E4VTJ5)
  glyoxylate + acetyl-CoA + H2O = (S)-malate + CoA + H(+) [RHEA:18181]
